Carbohydrate-active enzymes of one genome, by CAZy family (locus or protein name [GenBank protein]).
Glycoside Hydrolases (GH) in 20 proteins; GlycosylTransferases (GT) in 18 proteins; Carbohydrate Esterases (CE) in 3 proteins; Carbohydrate-Binding Modules (CBM) in 4 proteins

GH3 (1): CUC60_003660 (NagZ) [QBB75180.1]
GH23 (6): CUC60_020485 [QBB78041.1]; CUC60_009200 [QBB76106.1]; CUC60_010875 [QBB76388.1]; CUC60_016325 [QBB77319.1]; CUC60_010895 [QBB76391.1]; CUC60_005685 [QBB75501.1]
GH23+CBM50+CBM50+CBM50+CBM50+CBM50+CBM50+CBM50+CBM50 (1): CUC60_016485 [QBB77348.1]
GH24 (2): CUC60_016365 [QBB77326.1]; CUC60_020435 [QBB78031.1]
GH25 (1): CUC60_005640 [QBB75492.1]
GH103 (2): CUC60_012825 (MltB) [QBB76723.1]; CUC60_006800 [QBB75691.1]
GH108 (5): CUC60_017845 [QBB77571.1]; CUC60_012625 [QBB76690.1]; CUC60_014030 (fragment) [QBB76928.1]; CUC60_013965 [QBB76917.1]; CUC60_000200 [QBB74587.1]
GHnc (2): CUC60_011400 (MltG) [QBB76480.1]; CUC60_012820 [QBB76722.1]
GT2 (7): CUC60_016895 (PgaC) [QBB77405.1]; CUC60_011110 [QBB76428.1]; CUC60_011610 [QBB76512.1]; CUC60_003560 [QBB75164.1]; CUC60_009590 [QBB76172.1]; CUC60_013275 [QBB76799.1]; CUC60_001050 (PgaC) [QBB74738.1]
GT4 (4): CUC60_009595 [QBB76173.1]; CUC60_003650 [QBB78101.1]; CUC60_006315 [QBB75606.1]; CUC60_003970 [QBB75236.1]
GT19 (1): CUC60_020060 [QBB77968.1]
GT20 (1): CUC60_002255 (fragment) [QBB78080.1]
GT25 (1): CUC60_009605 [QBB76175.1]
GT51 (2): CUC60_008310 [QBB75949.1]; CUC60_000800 (MtgA) [QBB74694.1]
GT119 (2): CUC60_012830 (RodA) [QBB76724.1]; CUC60_004895 (FtsW) [QBB75394.1]
CE4 (2): CUC60_016890 (PgaB) [QBB77404.1]; CUC60_007500 (PuuE) [QBB75810.1]
CE11 (1): CUC60_007600 [QBB75828.1]
CBM50 (3): CUC60_002170 (LysM) [QBB74935.1]; CUC60_005755 [QBB75510.1]; CUC60_011895 [QBB76562.1]

This is Acinetobacter baumannii VB23193.